Organism: Loxia leucoptera. Proteins placed by automatic annotation (unreviewed entries).

Sub-pathway: protein N(6)-(lipoyl)lysine from lipoate
Step 2 of 2: lipoyl amidotransferase (EC 2.3.1.200). Genes: Lipt1 (LOXLEU_R06187, A0A7K9G8Q0)
  N(6)-[(R)-lipoyl]-L-lysyl-[glycine-cleavage complex H protein] + L-lysyl-[lipoyl-carrier protein] = L-lysyl-[glycine-cleavage complex H protein] + N(6)-[(R)-lipoyl]-L-lysyl-[lipoyl-carrier protein] [RHEA:16413]
  (R)-lipoyl-5'-AMP + L-lysyl-[lipoyl-carrier protein] = N(6)-[(R)-lipoyl]-L-lysyl-[lipoyl-carrier protein] + AMP + 2 H(+) [RHEA:20473]

Pathway: protein lipoylation via exogenous pathway (protein modification) in Loxia leucoptera.
